Inorganic Ion Transport and Metabolism in Gloeobacter violaceus PCC 7421
Subsystem of EMBL GEMs Gloeobacter violaceus PCC 7421, a genome-scale metabolic model of Gloeobacter violaceus PCC 7421. It holds 29 reactions and 25 genes.
The model file names no subsystems; reactions are grouped by the subsystem or pathway that their identifiers have in BiGG, VMH, KEGG or MetaCyc, so a group may be only a fragment of its pathway.

reaction | equation | compartment | EC | gene rule | PMID
Chloride transport out via proton antiport (2:1) (periplasm) | H+ [cytosol] + 2 Chloride [periplasm] => 2 Chloride [cytosol] + H+ [periplasm] | several | - | NP_927128.1 | -
FMNH2-dependent monooxygenase (methanesulfonate) | Reduced FMN + Methanesulfonate + O2 => Formaldehyde + FMN + H+ + H2O + Sulfite | cytosol | 1.14.14.5 | NP_927203.1 | -
Fe-enterobactin transport via ABC system (periplasm) | ATP [cytosol] + H2O [cytosol] + Fe-enterobactin [periplasm] => ADP [cytosol] + Fe-enterobactin [cytosol] + H+ [cytosol] + Phosphate [cytosol] | several | 3.6.3.34 | - | -
Fe-enterobactin reduction (Fe(III)-unloading) | FADH2 + 2 Fe-enterobactin => 2 Enterochelin + FAD + 2 Fe2+ + 2 H+ | cytosol | - | - | -
Iron (Fe+2) transport out via proton antiport (periplasm) | Fe2+ [cytosol] + H+ [periplasm] => H+ [cytosol] + Fe2+ [periplasm] | several | - | NP_924400.1 | -
Iron (+2) transport in via permease (no H+) | Fe2+ [periplasm] => Fe2+ [cytosol] | several | - | NP_927226.1 | -
Enterochelin transport (secretion periplasm) | Enterochelin [periplasm] + H+ [periplasm] => H+ [cytosol] + Enterochelin [extracellular space] | several | - | - | -
Magnesium (Mg+2) ABC transporter (ubtake, periplasm) | ATP [cytosol] + H2O [cytosol] + Magnesium [periplasm] => ADP [cytosol] + H+ [cytosol] + Magnesium [cytosol] + Phosphate [cytosol] | several | 3.6.3.2 | NP_923544.1 or NP_924872.1 or NP_927161.1 | -
Sodium transport out via proton antiport (cytoplasm to periplasm) | Sodium [cytosol] + H+ [periplasm] => H+ [cytosol] + Sodium [periplasm] | several | - | NP_923460.1 or NP_923758.1 | -
Ammonia reversible transport (periplasm) | Ammonium [periplasm] <=> Ammonium [cytosol] | several | - | NP_926007.1 (can also be spontaneous) | -
O2 transport via diffusion (periplasm) | O2 [periplasm] <=> O2 [cytosol] | several | - | none (spontaneous) | -
Phosphate transport via ABC system (uptake, periplasm) | ATP [cytosol] + H2O [cytosol] + Phosphate [periplasm] => ADP [cytosol] + H+ [cytosol] + 2 Phosphate [cytosol] | several | 3.6.3.27 | NP_922954.1 and NP_923392.1 and NP_923393.1 and NP_923394.1 | -
Salmochelin S4 Fe III transport via ABC system periplasm | ATP [cytosol] + H2O [cytosol] + Salmochelin-S4-Fe-III [periplasm] => ADP [cytosol] + H+ [cytosol] + Phosphate [cytosol] + Salmochelin-S4-Fe-III [cytosol] | several | - | - | -
Salmochelin S4 Fe III reduction Fe III unloading | FADH2 + 2 Salmochelin-S4-Fe-III => FAD + 2 Fe2+ + 2 H+ + 2 Salmochelin-S4 | cytosol | - | - | -
Salmochelin S4 transport secretion periplasm | H+ [periplasm] + Salmochelin-S4 [periplasm] => H+ [cytosol] + Salmochelin-S4 [extracellular space] | several | - | - | -
Cadmium (Cd+2) transport out via proton antiport (periplasm) | Cadmium [cytosol] + H+ [periplasm] => H+ [cytosol] + Cadmium [periplasm] | several | - | NP_924400.1 or NP_927115.1 | -
Cadmium (+2) transport in via permease (no H+) | Cadmium [periplasm] => Cadmium [cytosol] | several | - | NP_927226.1 | -
Cobalt (Co+2) transport out via proton antiport (periplasm) | Co2+ [cytosol] + H+ [periplasm] => H+ [cytosol] + Co2+ [periplasm] | several | - | NP_924400.1 or NP_927115.1 | -
Cobalt transport in via permease (no H+) | Co2+ [periplasm] => Co2+ [cytosol] | several | - | NP_927226.1 | -
Copper (Cu+2) ABC transporter (periplasm) | ATP [cytosol] + Cu2+ [cytosol] + H2O [cytosol] => ADP [cytosol] + H+ [cytosol] + Phosphate [cytosol] + Cu2+ [periplasm] | several | 3.6.3.4 | NP_926993.1 | -
Copper transport in via permease (no H+) | Cu2+ [periplasm] => Cu2+ [cytosol] | several | - | NP_927226.1 | -
Potassium transport in via proton symport (periplasm) | H+ [periplasm] + Potassium [periplasm] => H+ [cytosol] + Potassium [cytosol] | several | - | NP_923879.1 or (NP_923028.1 and NP_923461.1 and NP_923462.1) | -
Potassium transport out via proton antiport (periplasm) | Potassium [cytosol] + H+ [periplasm] => H+ [cytosol] + Potassium [periplasm] | several | - | NP_923329.1 or NP_924289.1 | -
Manganese (Mn+2) transport out via proton antiport (periplasm) | Mn2+ [cytosol] + H+ [periplasm] => H+ [cytosol] + Mn2+ [periplasm] | several | - | NP_924400.1 or NP_927115.1 | -
Manganese transport in via permease (no H+) | Mn2+ [periplasm] => Mn2+ [cytosol] | several | - | NP_927226.1 | -
Nickle (Ni+2) transport out via proton antiport (periplasm) | Nickel [cytosol] + H+ [periplasm] => H+ [cytosol] + Nickel [periplasm] | several | - | NP_924400.1 or NP_927115.1 | -
Nickel transport via ABC system (uptake, periplasm) | ATP [cytosol] + H2O [cytosol] + Nickel [periplasm] => ADP [cytosol] + H+ [cytosol] + Nickel [cytosol] + Phosphate [cytosol] | several | 3.6.3.24 | NP_923235.1 and NP_923236.1 and NP_923238.1 | -
Zinc (Zn+2) transport out via proton antiport (periplasm) | Zinc [cytosol] + H+ [periplasm] => H+ [cytosol] + Zinc [periplasm] | several | - | NP_924400.1 or NP_927115.1 | -
Zinc transport in via permease (no H+) | Zinc [periplasm] => Zinc [cytosol] | several | - | NP_927226.1 | -

Genes: NP_924400.1, NP_927115.1, NP_927226.1, NP_927128.1, NP_926993.1, NP_927203.1, NP_923879.1, NP_923028.1, NP_923461.1, NP_923462.1, NP_923329.1, NP_924289.1, NP_923544.1, NP_924872.1, NP_927161.1, NP_923460.1, NP_923758.1, NP_926007.1, NP_923235.1, NP_923236.1, NP_923238.1, NP_922954.1, NP_923392.1, NP_923393.1, NP_923394.1